MapMan bin: Cell cycle > mitosis and meiosis > metaphase to anaphase transition > Anaphase-Promoting Complex/Cyclosome (APC/C)-dependent ubiquitination > APC/C E3 ubiquitin ligase complex
Species: Chondrus crispus
Database: MapMan bin assignment (Mercator4 X4, Ensembl Plants 39)
Identifier: 13.3.4.1.1
Parent bin: Cell cycle > mitosis and meiosis > metaphase to anaphase transition > Anaphase-Promoting Complex/Cyclosome (APC/C)-dependent ubiquitination
Child terms with annotated genes: Cell cycle > mitosis and meiosis > metaphase to anaphase transition > Anaphase-Promoting Complex/Cyclosome (APC/C)-dependent ubiquitination > APC/C E3 ubiquitin ligase complex > platform subcomplex (1); Cell cycle > mitosis and meiosis > metaphase to anaphase transition > Anaphase-Promoting Complex/Cyclosome (APC/C)-dependent ubiquitination > APC/C E3 ubiquitin ligase complex > arc lamp subcomplex (2); Cell cycle > mitosis and meiosis > metaphase to anaphase transition > Anaphase-Promoting Complex/Cyclosome (APC/C)-dependent ubiquitination > APC/C E3 ubiquitin ligase complex > catalytic core subcomplex (1)

Cell cycle > mitosis and meiosis > metaphase to anaphase transition > Anaphase-Promoting Complex/Cyclosome (APC/C)-dependent ubiquitination > APC/C E3 ubiquitin ligase complex > platform subcomplex (1):
- CHC_T00004183001 (hypothetical protein)

Cell cycle > mitosis and meiosis > metaphase to anaphase transition > Anaphase-Promoting Complex/Cyclosome (APC/C)-dependent ubiquitination > APC/C E3 ubiquitin ligase complex > arc lamp subcomplex (2):
CHC_T00008984001 CHC_T00009306001

Cell cycle > mitosis and meiosis > metaphase to anaphase transition > Anaphase-Promoting Complex/Cyclosome (APC/C)-dependent ubiquitination > APC/C E3 ubiquitin ligase complex > catalytic core subcomplex (1):
- CHC_T00007378001 (hypothetical protein)
